# Amino acid metabolism > biosynthesis > aspartate family > aspartate-derived amino acids > methionine > S-methylmethionine cycle > methionine S-methyltransferase

Organism: Glycine max
Source: MapMan bin assignment (PLAZA 5.0)

Genes assigned to this bin (3):
- LOC102668480 (methionine S-methyltransferase)
- MMT1 (methionine S-methyltransferase)
- MMT2 (methionine S-methyltransferase)

Identifier: 4.1.2.2.6.3.2
Parent bin: Amino acid metabolism > biosynthesis > aspartate family > aspartate-derived amino acids > methionine > S-methylmethionine cycle
